Organism: Pisum sativum
Source: MapMan bin assignment (PLAZA 5.0)

Genes assigned to this bin (2):
- Psat0s2718g0080
- Psat5g046800

MapMan bin: Cell wall organisation > lignin > monolignol biosynthesis > Cyt-P450 hydroxylase electron supply > NADPH:cytochrome P450 reductase (CPR)
Identifier: 21.6.1.10.1
Parent bin: Cell wall organisation > lignin > monolignol biosynthesis > Cyt-P450 hydroxylase electron supply
